# Citrate cycle (TCA cycle) - Polistes canadensis
KEGG pathway pcf00020
Organism: Polistes canadensis (Eukaryotes > Animals > Insects > Hymenoptera)
The steps and any description are KEGG's general ones. This genome's genes are matched to them by orthology.
Class: Metabolism > Carbohydrate metabolism

The citrate cycle (TCA cycle, Krebs cycle) is an important aerobic pathway for the final steps of the oxidation of carbohydrates and fatty acids. The cycle starts with acetyl-CoA, the activated form of acetate, derived from glycolysis and pyruvate oxidation for carbohydrates and from beta oxidation of fatty acids. The two-carbon acetyl group in acetyl-CoA is transferred to the four-carbon compound of oxaloacetate to form the six-carbon compound of citrate. In a series of reactions two carbons in citrate are oxidized to CO2 and the reaction pathway supplies NADH for use in the oxidative phosphorylation and other metabolic processes. The pathway also supplies important precursor metabolites including 2-oxoglutarate. At the end of the cycle the remaining four-carbon part is transformed back to oxaloacetate. According to the genome sequence data, many organisms seem to lack genes for the full cycle, but contain genes for specific segments.

Citrate cycle (TCA cycle, Krebs cycle) (module M00009, complete in this genome):
1. Acetyl-CoA + Oxaloacetate <=> Citrate. Citrate + CoA <=> Acetyl-CoA + H2O + Oxaloacetate (R00351, EC 2.3.3.1). Catalysed by citrate synthase: kdn (106788830), 106785699.
2. Citrate <=> Isocitrate. Citrate <=> cis-Aconitate + H2O (R01325, EC 4.2.1.3). Catalysed by aconitate hydratase: 106791048, 106789177. Then: Isocitrate <=> cis-Aconitate + H2O (R01900, EC 4.2.1.3). Catalysed by aconitate hydratase: 106791048, 106789177. Alternatively: Citrate <=> Isocitrate (R01324, EC 4.2.1.3). Catalysed by aconitate hydratase: 106791048, 106789177.
3. Isocitrate => 2-Oxoglutarate. Isocitrate + NADP+ <=> Oxalosuccinate + NADPH + H+ (R01899, EC 1.1.1.42). Catalysed by isocitrate dehydrogenase: Idh (106785117). Then: Oxalosuccinate <=> 2-Oxoglutarate + CO2 (R00268, EC 1.1.1.42). Catalysed by isocitrate dehydrogenase: Idh. Alternatively: Isocitrate + NADP+ <=> 2-Oxoglutarate + CO2 + NADPH + H+ (R00267, EC 1.1.1.42). Catalysed by isocitrate dehydrogenase: Idh. Alternatively: Isocitrate + NAD+ <=> 2-Oxoglutarate + CO2 + NADH + H+ (R00709, EC 1.1.1.41). Catalysed by isocitrate dehydrogenase (NAD+): Idh3g (106788430), Idh3b (106791771), Idh3a (106790443).
4. 2-Oxoglutarate + Enzyme N6-(lipoyl)lysine => [Dihydrolipoyllysine-residue succinyltransferase] S-succinyldihydrolipoyllysine. 2-Oxoglutarate + Thiamin diphosphate <=> 3-Carboxy-1-hydroxypropyl-ThPP + CO2 (R00621, EC 1.2.4.2). Catalysed by 2-oxoglutarate dehydrogenase E1 component: Nc73EF (106792077). Then: 3-Carboxy-1-hydroxypropyl-ThPP + Enzyme N6-(lipoyl)lysine <=> [Dihydrolipoyllysine-residue succinyltransferase] S-succinyldihydrolipoyllysine + Thiamin diphosphate (R03316, EC 1.2.4.2). Catalysed by 2-oxoglutarate dehydrogenase E1 component: Nc73EF. Alternatively: 2-Oxoglutarate + Enzyme N6-(lipoyl)lysine <=> [Dihydrolipoyllysine-residue succinyltransferase] S-succinyldihydrolipoyllysine + CO2 (R01700, EC 1.2.4.2). Catalysed by 2-oxoglutarate dehydrogenase E1 component: Nc73EF.
5. [Dihydrolipoyllysine-residue succinyltransferase] S-succinyldihydrolipoyllysine <=> Succinyl-CoA + Enzyme N6-(dihydrolipoyl)lysine. Succinyl-CoA + Enzyme N6-(dihydrolipoyl)lysine <=> CoA + [Dihydrolipoyllysine-residue succinyltransferase] S-succinyldihydrolipoyllysine (R02570, EC 2.3.1.61). Catalysed by 2-oxoglutarate dehydrogenase E2 component (dihydrolipoamide succinyltransferase): 106787931.
6. Enzyme N6-(dihydrolipoyl)lysine <=> Enzyme N6-(lipoyl)lysine. Enzyme N6-(dihydrolipoyl)lysine + NAD+ <=> Enzyme N6-(lipoyl)lysine + NADH + H+ (R07618, EC 1.8.1.4). Catalysed by dihydrolipoyl dehydrogenase: 106786681.
7. Succinyl-CoA <=> Succinate. GTP + Succinate + CoA <=> GDP + Orthophosphate + Succinyl-CoA (R00432, EC 6.2.1.4). Catalysed by succinyl-CoA synthetase alpha subunit: Scsalpha1 (106786365); succinyl-CoA synthetase beta subunit: ScsbetaA (106788935), ScsbetaA (106785934). Alternatively: ITP + Succinate + CoA <=> IDP + Orthophosphate + Succinyl-CoA (R00727, EC 6.2.1.4). Catalysed by succinyl-CoA synthetase alpha subunit: Scsalpha1; succinyl-CoA synthetase beta subunit: ScsbetaA.
8. Succinate <=> Fumarate. Quinone + Succinate <=> Hydroquinone + Fumarate (R02164, EC 1.3.5.1). Catalysed by succinate dehydrogenase (ubiquinone) flavoprotein subunit: 106791181, SdhA (106791198); succinate dehydrogenase (ubiquinone) iron-sulfur subunit: SdhB (106793088), 106793398; succinate dehydrogenase (ubiquinone) cytochrome b560 subunit: 106784771; succinate dehydrogenase (ubiquinone) membrane anchor subunit: SdhD (106786811).
9. Fumarate <=> (S)-Malate. (S)-Malate <=> Fumarate + H2O (R01082, EC 4.2.1.2). Catalysed by fumarate hydratase, class II: 106784098.
10. (S)-Malate <=> Oxaloacetate. (S)-Malate + NAD+ <=> Oxaloacetate + NADH + H+ (R00342, EC 1.1.1.37). Catalysed by malate dehydrogenase: Mdh1 (106788153); malate dehydrogenase: 106783717, Mdh2 (106787964), 106793632, 106785501.

Pyruvate oxidation, pyruvate => acetyl-CoA (module M00307, complete in this genome):
1. Pyruvate + Thiamin diphosphate => 2-(alpha-Hydroxyethyl)thiamine diphosphate. Pyruvate + Thiamin diphosphate <=> 2-(alpha-Hydroxyethyl)thiamine diphosphate + CO2 (R00014, EC 1.2.4.1). Catalysed by pyruvate dehydrogenase E1 component subunit alpha: 106793131, 106793527; pyruvate dehydrogenase E1 component subunit beta: 106787417, Pdhb (106790492).
2. 2-(alpha-Hydroxyethyl)thiamine diphosphate + Enzyme N6-(lipoyl)lysine <=> [Dihydrolipoyllysine-residue acetyltransferase] S-acetyldihydrolipoyllysine + Thiamin diphosphate (R03270, EC 1.2.4.1). Catalysed by pyruvate dehydrogenase E1 component subunit alpha: 106793131, 106793527; pyruvate dehydrogenase E1 component subunit beta: 106787417, Pdhb.
3. [Dihydrolipoyllysine-residue acetyltransferase] S-acetyldihydrolipoyllysine <=> Acetyl-CoA + Enzyme N6-(dihydrolipoyl)lysine. Acetyl-CoA + Enzyme N6-(dihydrolipoyl)lysine <=> CoA + [Dihydrolipoyllysine-residue acetyltransferase] S-acetyldihydrolipoyllysine (R02569, EC 2.3.1.12). Catalysed by pyruvate dehydrogenase E2 component (dihydrolipoyllysine-residue acetyltransferase): muc (106788596), 106791631.
  Alternative to steps 1-3: Pyruvate => Acetyl-CoA. Pyruvate + CoA + NAD+ <=> Acetyl-CoA + CO2 + NADH + H+ (R00209, EC 1.2.1.104). Catalysed by pyruvate dehydrogenase E1 component subunit alpha: 106793131, 106793527; pyruvate dehydrogenase E1 component subunit beta: 106787417, Pdhb; dihydrolipoyl dehydrogenase: 106786681; pyruvate dehydrogenase E2 component (dihydrolipoyllysine-residue acetyltransferase): muc, 106791631.
4. Enzyme N6-(dihydrolipoyl)lysine <=> Enzyme N6-(lipoyl)lysine. Reaction R07618 (106786681), as in step 6 of module M00009.

Further reactions:
  Acetyl-CoA + Oxaloacetate <=> Citrate. ATP + Citrate + CoA <=> ADP + Orthophosphate + Acetyl-CoA + Oxaloacetate (R00352, EC 2.3.3.8). Catalysed by ATP citrate (pro-S)-lyase: ATPCL (106788484).
  Oxaloacetate => Phosphoenolpyruvate. GTP + Oxaloacetate <=> GDP + Phosphoenolpyruvate + CO2 (R00431, EC 4.1.1.32). Catalysed by phosphoenolpyruvate carboxykinase (GTP): Pepck2 (106783622).
  Oxaloacetate => Phosphoenolpyruvate. ITP + Oxaloacetate <=> IDP + Phosphoenolpyruvate + CO2 (R00726, EC 4.1.1.32). Catalysed by phosphoenolpyruvate carboxykinase (GTP): Pepck2.
  Pyruvate => Oxaloacetate. ATP + Pyruvate + HCO3- <=> ADP + Orthophosphate + Oxaloacetate (R00344, EC 6.4.1.1). Catalysed by pyruvate carboxylase: PCB (106785082).

Compounds on the reference map, across all species:
Pyruvate; Acetyl-CoA; 2-Oxoglutarate; Oxaloacetate; Succinate; Thiamin diphosphate; Phosphoenolpyruvate; Succinyl-CoA; Fumarate; (S)-Malate; Citrate; Isocitrate; cis-Aconitate; 2-(alpha-Hydroxyethyl)thiamine diphosphate; Oxalosuccinate; 3-Carboxy-1-hydroxypropyl-ThPP; Enzyme N6-(lipoyl)lysine; Enzyme N6-(dihydrolipoyl)lysine; [Dihydrolipoyllysine-residue succinyltransferase] S-succinyldihydrolipoyllysine; [Dihydrolipoyllysine-residue acetyltransferase] S-acetyldihydrolipoyllysine

Modules complete in this genome:
  Citrate cycle, first carbon oxidation, oxaloacetate => 2-oxoglutarate (M00010)
  Citrate cycle, second carbon oxidation, 2-oxoglutarate => oxaloacetate (M00011)
  Gluconeogenesis, oxaloacetate => fructose-6P (M00003)
  Citrate cycle (TCA cycle, Krebs cycle) (M00009)
  Pyruvate oxidation, pyruvate => acetyl-CoA (M00307)

Related pathways:
  Glycolysis / Gluconeogenesis; Ascorbate and aldarate metabolism; Fatty acid biosynthesis; Fatty acid elongation; Fatty acid degradation; Oxidative phosphorylation; Arginine biosynthesis; Alanine, aspartate and glutamate metabolism; Valine, leucine and isoleucine degradation; Tyrosine metabolism; D-Amino acid metabolism; Glyoxylate and dicarboxylate metabolism
